Sulfur metabolism - Anaeromicropila herbilytica
KEGG pathway ahb00920
Organism: Anaeromicropila herbilytica (Prokaryotes > Bacteria > Clostridia > Anaeromicropila)
Genes are placed on KEGG's reference pathway by orthology. The organism may not use every step.
Class: Metabolism > Energy metabolism

Sulfur is an essential element for life and the metabolism of organic sulfur compounds plays an important role in the global sulfur cycle. Sulfur occurs in various oxidation states ranging from +6 in sulfate to -2 in sulfide (H2S). Sulfate reduction can occur in both an energy consuming assimilatory pathway and an energy producing dissimilatory pathway. The assimilatory pathway, which is found in a wide range of organisms, produces reduced sulfur compounds for the biosynthesis of S-containing amino acids and does not lead to direct excretion of sulfide. In the dissimilatory pathway, which is restricted to obligatory anaerobic bacterial and archaeal lineages, sulfate (or sulfur) is the terminal electron acceptor of the respiratory chain producing large quantities of inorganic sulfide. Both pathways start from the activation of sulfate by reaction with ATP to form adenylyl sulfate (APS). In the assimilatory pathway APS is converted to 3'-phosphoadenylyl sulfate (PAPS) and then reduced to sulfite, and sulfite is further reduced to sulfide by the assimilatory sulfite reductase. In the dissimilatory pathway APS is directly reduced to sulfite, and sulfite is further reduced to sulfide by the dissimilatory sulfite reductase. The capacity for oxidation of sulfur is quite widespread among bacteria and archaea, comprising phototrophs and chemolithoautotrophs. The SOX (sulfur-oxidation) system is a well-known sulfur oxidation pathway and is found in both photosynthetic and non-photosynthetic sulfur-oxidizing bacteria. Green sulfur bacteria and purple sulfur bacteria carry out anoxygenic photosynthesis with reduced sulfur compounds such as sulfide and elemental sulfur, as well as thiosulfate (in some species with the SOX system), as the electron donor for photoautotrophic growth. In some chemolithoautotrophic sulfur oxidizers (such as Thiobacillus denitrificans), it has been suggested that dissimilatory sulfur reduction enzymes operate in the reverse direction, forming a sulfur oxidation pathway from sulfite to APS and then to sulfate.

## Cysteine biosynthesis, serine => cysteine (module M00021, complete in this genome)
1. L-Serine => O-Acetyl-L-serine. L-Serine + Acetyl-CoA <=> O-Acetyl-L-serine + CoA (R00586, EC 2.3.1.30). Catalysed by serine O-acetyltransferase: cysE (bsdtb5_37180).
2. O-Acetyl-L-serine + Hydrogen sulfide => L-Cysteine. O-Acetyl-L-serine + Hydrogen sulfide <=> L-Cysteine + Acetate (R00897, EC 2.5.1.47). Catalysed by cysteine synthase: bsdtb5_19170, bsdtb5_34960.

## Further reactions
Sulfite <=> Hydrogen sulfide. Hydrogen sulfide + 3 NADP+ + 3 H2O <=> Sulfite + 3 NADPH + 3 H+ (R00858, EC 1.8.1.2). Catalysed by anaerobic sulfite reductase subunit C: asrC (bsdtb5_26520); anaerobic sulfite reductase subunit A: asrA (bsdtb5_26540); anaerobic sulfite reductase subunit B: asrB (bsdtb5_26530).
Sulfite <=> Hydrogen sulfide. Sulfite + 3 NADH + 3 H+ <=> Hydrogen sulfide + 3 NAD+ + 3 H2O (R10146). Catalysed by anaerobic sulfite reductase subunit C: asrC; anaerobic sulfite reductase subunit A: asrA; anaerobic sulfite reductase subunit B: asrB.
L-Homoserine => O-Succinyl-L-homoserine. Succinyl-CoA + L-Homoserine <=> CoA + O-Succinyl-L-homoserine (R01777, EC 2.3.1.46). Catalysed by homoserine O-succinyltransferase/O-acetyltransferase: metA (bsdtb5_29850).

## Compounds on the reference map, across all species
Acetate; Succinate; 3'-Phosphoadenylyl sulfate; Adenosine 3',5'-bisphosphate; Sulfate; L-Serine; Acetaldehyde; Sulfur; Sulfite; L-Cysteine; L-Homocysteine; Adenylyl sulfate; Taurine; L-Homoserine; Hydrogen sulfide; Thiosulfate; Methanethiol; Dimethyl sulfide; O-Acetyl-L-serine; O-Succinyl-L-homoserine; Trithionate; Tetrathionate; 2-(Methylthio)ethanesulfonate; S,S-Dimethyl-beta-propiothetin; 3-(Methylthio)propanoate; Dimethyl sulfone; Dimethyl sulfoxide; Methanesulfonic acid; Alkanesulfonate; S-Sulfanylglutathione; Polysulfide; 3-(Methylthio)propanoyl-CoA; 3-(Methylthio)acryloyl-CoA; Protein-trisulfide

## Modules complete in this genome
Cysteine biosynthesis, serine => cysteine (M00021)

## Related pathways
Glycine, serine and threonine metabolism; Cysteine and methionine metabolism; Methane metabolism; Other carbon fixation pathways
